MapMan bin: Enzyme classification > EC_5 isomerases > EC_5.4 intramolecular transferase
Species: Calamus simplicifolius
Database: MapMan bin assignment (PLAZA 5.0)
Identifier: 50.5.4
Parent bin: Enzyme classification > EC_5 isomerases

Genes assigned to this bin (5):
CALSI_Maker00038444 CALSI_Maker00008614 CALSI_Maker00019703 CALSI_Maker00029704 CALSI_Maker00045319
